# Protein translocation > mitochondrion > inner mitochondrion membrane TIM22 insertion system > component Tim13

Organism: Gossypium hirsutum
Source: MapMan bin assignment (PLAZA 5.0)

Genes assigned to this bin (2):
- Gohir.A12G242400
- Gohir.D12G243500

Identifier: 23.2.4.5
Parent bin: Protein translocation > mitochondrion > inner mitochondrion membrane TIM22 insertion system
